Organism: Klebsiella terrigena. Proteins placed by automatic annotation (unreviewed entries).

Sub-pathway: D-alanine from L-alanine
Step 1 of 1: alanine racemase (EC 5.1.1.1). Genes: alr (NCTC9997_05730, A0A1V2BFQ9), dadX (NCTC9997_02453, A0A4U9D2V0)
  L-alanine = D-alanine [RHEA:20249]

Pathway: D-alanine biosynthesis (amino-acid biosynthesis) in Klebsiella terrigena.
